Target: Nkrf
Organism: Mus musculus (translated from human by orthology)
Evidence: text mining, prediction, high-throughput screens or automatic expansion of pathway diagrams; not curated as such by hand
Identifier: Q8BY02
Protein name: NF-kappa-B-repressing factor

Text-mined or predicted regulation:
- Prdm14 (PR domain zinc finger protein 14) regulates transcription of Nkrf [PAZAR, DoRothEA confidence D; PMID 20953172]
- Transcription factors without a cited paper, each regulates transcription of Nkrf: Ets1 [PAZAR, DoRothEA confidence D]